Organism: Brassica napus
Source: MapMan bin assignment (PLAZA 5.0)

Assembly protein (4):
A08p36610, A10p03520, C08p01630, C05p03210

Adaptor protein (19):
A02p08660, A02p32190, A06p10950, A06p44260, A08p37480, A09p02080, A09p23540, A09p68390, A10p01670, A10p14590, C02p14500, C02p49770, C05p01670, C05p12950, C07p32210, C08p00410, C09p02170, C09p30380, C09p49030

Regulatory protein (2):
A05p33250, C05p50240

Uncoating protein (21):
C06p49110, C06p32840, A06p17740, C03p76620, C06p51500, A07p09990, C03p83050, A07p40890, A08p24540, C01p02560, A08p14970, C07p22020, C05p29150, C07p15270, A07p14970, A01p02350, A07p42880, A09p36210, C05p20630, A07p40710, C06p49320

Assembly protein (10):
A02p14740 A06p10750 A07p12430 A07p34590 A09p39070 C02p23860 C05p12650 C05p25420 C06p41920 C07p18380

MapMan bin: Vesicle trafficking > post-Golgi trafficking > clathrin coated vesicle (CCV) machinery > CCV accessory factor activities
Identifier: 22.3.1.8
Parent bin: Vesicle trafficking > post-Golgi trafficking > clathrin coated vesicle (CCV) machinery
Child terms with annotated genes: Vesicle trafficking > post-Golgi trafficking > clathrin coated vesicle (CCV) machinery > CCV accessory factor activities > clathrin assembly protein (AP180) (4); Vesicle trafficking > post-Golgi trafficking > clathrin coated vesicle (CCV) machinery > CCV accessory factor activities > adaptor protein (ECA1/2) (19); Vesicle trafficking > post-Golgi trafficking > clathrin coated vesicle (CCV) machinery > CCV accessory factor activities > regulatory protein (MTV1) (2); Vesicle trafficking > post-Golgi trafficking > clathrin coated vesicle (CCV) machinery > CCV accessory factor activities > clathrin uncoating protein (AUL) (21); Vesicle trafficking > post-Golgi trafficking > clathrin coated vesicle (CCV) machinery > CCV accessory factor activities > clathrin assembly protein (PICALM9) (10)
